Pathway: Phosphotransferase system (PTS) - Vibrio cidicii
KEGG pathway vcid02060
Organism: Vibrio cidicii (Prokaryotes > Bacteria > other Gammaproteobacteria > Vibrio)
Derived from the reference map by orthology, which does not show that the pathway is active here.
Only part of this genome's gene assignments is listed here.
Class: Environmental Information Processing > Membrane transport

## Interactions and regulation (reference wiring, genes placed by orthology)
D-Glucose is linked to the complex of crr + ptsG (relation type not given).
The complex of crr + ptsG is linked to D-Glucose 6-phosphate (relation type not given).
pfkB is linked to beta-D-Fructose 1,6-bisphosphate (relation type not given).
Maltose/D-Glucose is linked to crr (relation type not given).
crr is linked to Maltose 6'-phosphate/D-Glucose 6-phosphate (relation type not given).
Arbutin/Salicin/Cellobiose is linked to crr (relation type not given).
crr is linked to Arbutin 6-phosphate/Salicin 6-phosphate/6-Phospho-beta-D-glucosyl-(1,4)-D-glucose (relation type not given).
Nitrogen is linked to ptsN (relation type not given).
alpha,alpha-Trehalose is linked to the complex of treB + crr (relation type not given).
The complex of treB + crr is linked to alpha,alpha'-Trehalose 6-phosphate (relation type not given).
N-Acetylmuramate is linked to the complex of murP + crr (relation type not given).
The complex of murP + crr is linked to N-Acetylmuramic acid 6-phosphate (relation type not given).
Mannitol is linked to ACSEYT_12635 [mtlA] (relation type not given).
ACSEYT_12635 [mtlA] is linked to D-Mannitol 1-phosphate (relation type not given).

## Genes
pfkB (ACSEYT_16000): 1-phosphofructokinase [K00882; EC 2.7.1.56]
crr (ACSEYT_10630): sugar PTS system EIIA component [K02777; EC 2.7.1.-]
ptsG (ACSEYT_04960): glucose PTS system EIICB or EIICBA component [K02779; EC 2.7.1.199]
ACSEYT_12635: PTS mannitol transporter subunit IICBA [K02800; EC 2.7.1.197]
ptsN (ACSEYT_12915): nitrogen PTS system EIIA component [K02806; EC 2.7.1.-]
treB (ACSEYT_11080): trehalose PTS system EIIBC or EIIBCA component [K02819; EC 2.7.1.201]
ptsI (ACSEYT_10625): phosphoenolpyruvate-protein phosphotransferase (PTS system enzyme I) [K08483; EC 2.7.3.9]
murP (ACSEYT_17465): N-acetylmuramic acid PTS system EIICB component [K11192; EC 2.7.1.192]
